Organism: Veillonella atypica ACS-049-V-Sch6
Category: Metabolite Pathway / Metabolic
Propagated by homology from SMP0000996

Description:
Leucine biosynthesis involves a five-step conversion process starting with a 3-methyl-2-oxovaleric acid interacting with acetyl-CoA and a water molecule through a 2-isopropylmalate synthase resulting in Coenzyme A, hydrogen Ion and 2-isopropylmalic acid. The latter compound reacts with isopropylmalate isomerase which dehydrates the compound resulting in a Isopropylmaleate. This compound reacts with water through a isopropylmalate isomerase resulting in 3-isopropylmalate. This compound interacts with a NAD-driven D-malate / 3-isopropylmalate dehydrogenase results in 2-isopropyl-3-oxosuccinate. This compound interacts spontaneously with hydrogen resulting in the release of carbon dioxide and ketoleucine. Ketoleucine interacts in a reversible reaction with L-glutamic acid through a branched-chain amino-acid aminotransferase resulting in Oxoglutaric acid and L-leucine. 2-isopropylmalate synthase and terminal transaminase TyrB can both be suppressed by leucine. 2-keto-isovalerate and tyrosine can both inhibit the TyrB, which lead to absence of IlvE activity. Without IlvE activity, 2-ketoisocaproate could not convert to leucine since branched-chain amino-acid aminotransferase (IlvE) is the only enzyme to facilitate the reaction.

Reactions among these elements:
1. 3-Isopropylmalate + NAD => NADH + Hydrogen Ion + 2-Isopropyl-3-oxosuccinate; catalyst: 3-isopropylmalate dehydrogenase
2. 2-Isopropyl-3-oxosuccinate + Hydrogen Ion => Carbon dioxide + Ketoleucine
3. 3-Methyl-2-oxovaleric acid + Water + Acetyl-CoA => Coenzyme A + Hydrogen Ion + 2-Isopropylmalic acid; catalyst: 2-isopropylmalate synthase

Proteins:
2-isopropylmalate synthase; 3-isopropylmalate dehydratase large subunit; 3-isopropylmalate dehydratase small subunit; 3-isopropylmalate dehydrogenase

Genes in the diagram:
leuA, leuC, leuD, leuB, ilvE, HMPREF9321_1296

Compounds and other labels in the diagram:
2-Isopropyl-3-oxosuccinate; 2-Isopropylmalic acid; 3-Isopropylmalate; 3-isopropylmalate dehydratase small subunit ; 3-isopropylmalate dehydrogenase ; 3-Methyl-2-oxovaleric acid; Acetyl-CoA; Carbon dioxide; Coenzyme A; Hydrogen Ion; Isopropylmaleate; Ketoleucine; L-Glutamic acid; L-Leucine; NAD; NADH; Oxoglutaric acid; Water

Pathway: Secondary Metabolites: Leucine Biosynthesis (SMP0457496)